One subsystem of Path2Models BMID000000141114, a genome-scale metabolic model of Cyanothece sp. (strain PCC 7424): 24 reactions and 45 genes.
The model assigns no subsystems; reactions are grouped by the KEGG pathway of their KEGG reaction, so a group may be only a fragment of its pathway. Arrows are two-way because the pipeline did not curate directions.

- ADP + phosphate + succinyl-CoA(5-) ⇌ CoA + succinate(2-) + ATP in the intracellular. Succinate:CoA ligase (ADP-forming) (EC 6.2.1.4, 6.2.1.5), encoded by PCC7424_0299 or PCC7424_0300.
- H(+) + succinate(2-) + FAD ⇌ H(+) + FADH2 + fumarate(2-) in the intracellular. Succinate:(acceptor) oxidoreductase (EC 1.3.5.1, 1.3.99.1), encoded by PCC7424_1687 or PCC7424_5330.
- H2O + fumarate(2-) ⇌ (S)-malate in the intracellular. (S)-malate hydro-lyase (fumarate-forming) (EC 4.2.1.2), encoded by PCC7424_2970 or MetaCyc_GJP7_3005_MONOMER.
- H(+) + NADH(2-) + oxaloacetate ⇌ NAD(+) + (S)-malate in the intracellular. (S)-malate:NAD+ oxidoreductase (EC 1.1.1.299, 1.1.1.37, 1.1.1.38), encoded by PCC7424_2178.
- succinyl-CoA(5-) + (S)-malate ⇌ (S)-malyl-CoA + succinate(2-) in the intracellular. succinyl-CoA:malate CoA-transferase (EC 2.8.3.-), encoded by PCC7424_0299 or PCC7424_0300.
- acetyl-CoA(4-) + glyoxylate ⇌ (S)-malyl-CoA in the intracellular. (3S)-3-carboxy-3-hydroxypropanoyl-CoA glyoxylate-lyase (acetyl-CoA-forming) (EC 4.1.3.24), no gene assigned.
- H(+) + NADH(2-) + (6R)-5,10-methylenetetrahydrofolate ⇌ 5-methyltetrahydrofolate(2-) + NAD(+) in the intracellular. 5-methyltetrahydrofolate:NAD+ oxidoreductase (EC 1.5.1.20), encoded by PCC7424_0350 or MetaCyc_GJP7_351_MONOMER.
- H2O + cis-aconitate(3-) ⇌ isocitrate(3-) in the intracellular. isocitrate hydro-lyase (cis-aconitate-forming) (EC 4.2.1.3), encoded by PCC7424_3213.
- CO(2) + 2-oxoglutarate + NADPH ⇌ NADP(+) + isocitrate(3-) in the intracellular. Isocitrate:NADP+ oxidoreductase (decarboxylating) (EC 1.1.1.42), encoded by PCC7424_0313.
- (6R)-5,10-methylenetetrahydrofolate + NADP(+) ⇌ (6R)-5,10-methenyltetrahydrofolate + NADPH in the intracellular. 5,10-methylenetetrahydrofolate:NADP+ oxidoreductase (EC 1.5.1.5), encoded by PCC7424_0607 or MetaCyc_GJP7_610_MONOMER.
- H2O + (6R)-5,10-methenyltetrahydrofolate ⇌ H(+) + 10-formyltetrahydrofolate(2-) in the intracellular. 5,10-Methenyltetrahydrofolate 5-hydrolase (decyclizing) (EC 3.5.4.9, 6.3.4.3), encoded by PCC7424_0607 or MetaCyc_GJP7_610_MONOMER.
- ATP + formate + (6S)-5,6,7,8-tetrahydrofolate ⇌ 10-formyltetrahydrofolate(2-) + ADP + phosphate in the intracellular. Formate:tetrahydrofolate ligase (ADP-forming) (EC 3.5.4.9, 6.3.4.3), encoded by PCC7424_0478 or PCC7424_3609 or MetaCyc_GJP7_610_MONOMER.
- H2O + cis-aconitate(3-) ⇌ citrate in the intracellular. citrate hydro-lyase (cis-aconitate-forming) (EC 4.2.1.3, 4.2.1.4), encoded by PCC7424_3213 or MetaCyc_GJP7_3252_MONOMER.
- CoA + citrate + ATP ⇌ acetyl-CoA(4-) + oxaloacetate + ADP + phosphate in the intracellular. acetyl-CoA:oxaloacetate C-acetyltransferase [(pro-S)-carboxymethyl-forming, ADP-phosphorylating] (EC 2.3.3.8, 4.1.3.6), encoded by PCC7424_4089.
- diphosphate(3-) + AMP + acetyl-CoA(4-) ⇌ CoA + acetate + ATP in the intracellular. Acetate:CoA ligase (AMP-forming) (EC 6.2.1.1), encoded by PCC7424_3203 or MetaCyc_GJP7_3242_MONOMER.
- acetyl phosphate(2-) + ADP ⇌ acetate + ATP in the intracellular. ATP:acetate phosphotransferase (EC 2.7.2.1, 2.7.2.15), encoded by PCC7424_3504 or MetaCyc_GJP7_3546_MONOMER.
- CoA + acetoacetyl-CoA(4-) ⇌ 2 acetyl-CoA(4-) in the intracellular. Acetyl-CoA:acetyl-CoA C-acetyltransferase (EC 2.3.1.16, 2.3.1.9), encoded by PCC7424_0494.
- CoA + acetyl phosphate(2-) ⇌ acetyl-CoA(4-) + phosphate in the intracellular. acetyl-CoA:phosphate acetyltransferase (EC 2.3.1.8), encoded by PCC7424_4809 or MetaCyc_GJP7_4862_MONOMER.
- H(+) + malonyl-CoA(5-) + ADP + phosphate ⇌ acetyl-CoA(4-) + ATP + bicarbonate in the intracellular. Acetyl-CoA:carbon-dioxide ligase (ADP-forming) (EC 6.4.1.2), encoded by PCC7424_3033 or PCC7424_4661 or PCC7424_5083 or PCC7424_5349.
- H(+) + CO(2) + reduced ferredoxin + acetyl-CoA(4-) ⇌ CoA + oxidized ferredoxin + pyruvate in the intracellular. pyruvate:ferredoxin 2-oxidoreductase (CoA-acetylating) (EC 1.2.7.-, 1.2.7.1), encoded by PCC7424_0247 or PCC7424_0443 or PCC7424_0585 or PCC7424_1029 or PCC7424_2838 or PCC7424_1261.
- 2 H(+) + CO(2) + 2 reduced ferredoxin + succinyl-CoA(5-) ⇌ CoA + 2 oxidized ferredoxin + 2-oxoglutarate in the intracellular. 2-oxoglutarate:ferredoxin oxidoreductase (decarboxylating) (EC 1.2.7.3), encoded by PCC7424_0247.
- H2O + pyruvate + ATP ⇌ 2 H(+) + AMP + phosphoenolpyruvate + phosphate in the intracellular. ATP:pyruvate,water phosphotransferase (EC 2.7.9.2), encoded by PCC7424_1835 or PCC7424_1972 or PCC7424_2777 or PCC7424_3966 or PCC7424_2354 or PCC7424_3440 or MetaCyc_GJP7_4012_MONOMER or MetaCyc_GJP7_1857_MONOMER.
- H(+) + oxaloacetate + phosphate ⇌ CO(2) + H2O + phosphoenolpyruvate in the intracellular. phosphate:oxaloacetate carboxy-lyase (adding phosphate;phosphoenolpyruvate-forming) (EC 4.1.1.31), encoded by PCC7424_4238 or PCC7424_2776.
- pyruvate + ATP + phosphate ⇌ H(+) + diphosphate(3-) + AMP + phosphoenolpyruvate in the intracellular. ATP:pyruvate,phosphate phosphotransferase (EC 2.7.9.1), encoded by MetaCyc_GJP7_2812_MONOMER.

Genes: PCC7424_3203, MetaCyc_GJP7_3242_MONOMER, PCC7424_0299, PCC7424_0300, PCC7424_2970, MetaCyc_GJP7_3005_MONOMER, PCC7424_3213, MetaCyc_GJP7_3252_MONOMER, PCC7424_2178, PCC7424_0494, PCC7424_4809, MetaCyc_GJP7_4862_MONOMER, PCC7424_3504, MetaCyc_GJP7_3546_MONOMER, PCC7424_0313, PCC7424_4238, PCC7424_2776, PCC7424_1835, PCC7424_1972, PCC7424_2777, PCC7424_3966, PCC7424_2354, PCC7424_3440, MetaCyc_GJP7_4012_MONOMER, MetaCyc_GJP7_1857_MONOMER, PCC7424_3033, PCC7424_4661, PCC7424_5083, PCC7424_5349, PCC7424_1687, PCC7424_5330, PCC7424_0350, MetaCyc_GJP7_351_MONOMER, PCC7424_0607, MetaCyc_GJP7_610_MONOMER, PCC7424_0478, PCC7424_3609, PCC7424_0247, PCC7424_0443, PCC7424_0585, PCC7424_1029, PCC7424_2838, PCC7424_1261, PCC7424_4089, MetaCyc_GJP7_2812_MONOMER

Subsystem: Carbon fixation pathways in prokaryotes